Protein modification > phosphorylation > protein serine/threonine phosphatase superfamily > PPP Fe-Zn-dependent phosphatase families > PP4-class phosphatase complex
Daucus carota, MapMan bin assignment (PLAZA 5.0)

Identifier: 18.4.25.1.3
Parent bin: Protein modification > phosphorylation > protein serine/threonine phosphatase superfamily > PPP Fe-Zn-dependent phosphatase families
Child terms with annotated genes: Protein modification > phosphorylation > protein serine/threonine phosphatase superfamily > PPP Fe-Zn-dependent phosphatase families > PP4-class phosphatase complex > regulatory component PP4R2L (1); Protein modification > phosphorylation > protein serine/threonine phosphatase superfamily > PPP Fe-Zn-dependent phosphatase families > PP4-class phosphatase complex > regulatory component PP4R3 (2)

Protein modification > phosphorylation > protein serine/threonine phosphatase superfamily > PPP Fe-Zn-dependent phosphatase families > PP4-class phosphatase complex > regulatory component PP4R2L (1):
- DCAR_020401

Protein modification > phosphorylation > protein serine/threonine phosphatase superfamily > PPP Fe-Zn-dependent phosphatase families > PP4-class phosphatase complex > regulatory component PP4R3 (2):
DCAR_002505, DCAR_023346
